Organism: Vaccinium macrocarpon
Source: MapMan bin assignment (PLAZA 5.0)

Genes assigned to this bin (3):
- vmacro03604
- vmacro09479
- vmacro12073

MapMan bin: Secondary metabolism > terpenoids > mevalonate pathway > acetyl-CoA C-acyltransferase
Identifier: 9.1.1.1
Parent bin: Secondary metabolism > terpenoids > mevalonate pathway
